Organism: Homo sapiens

Predicted complexes listed under this subunit:
SLC15A1, [this subunit] [hu.MAP2]
SLC15A1, [this subunit], TAMM41 [hu.MAP2]
SLC15A1, [this subunit], SLC25A28 [hu.MAP2]
RAMP1, CALCRL, [this subunit], PIGL [hu.MAP3]
SLC15A1, [this subunit], TAMM41, OPA3 [hu.MAP3]
HACD1, SLC15A1, [this subunit], TAMM41 [hu.MAP3]
HACD1, SLC15A1, [this subunit], SLC35G2 [hu.MAP3]
RAMP1, CALCRL, PAQR7, [this subunit], LPAR2, PIGL [hu.MAP3]
HACD1, SLC15A1, [this subunit], TAMM41, OPA3, PCDHB1 [hu.MAP3]

Subunit: SMIM20